Quorum sensing - Flavobacterium collinsii
KEGG pathway fcs02024
Organism: Flavobacterium collinsii (Prokaryotes > Bacteria > Bacteroidota > Flavobacterium)
Genes are placed on KEGG's reference pathway by orthology. The organism may not use every step.
Class: Cellular Processes > Cellular community - prokaryotes

[Genes]
- TRV642_4644: Anthranilate synthase, aminase component [K01657; EC 4.1.3.27]
- TRV642_4646: Anthranilate synthase, amidotransferase component [K01658; EC 4.1.3.27]
- phzF (TRV642_2410): Trans-2,3-dihydro-3-hydroxyanthranilate isomerase [K06998; EC 5.3.3.17]
- TRV642_2784: Amb_all domain-containing protein [K01728; EC 4.2.2.2]
- TRV642_4407: Long-chain-fatty-acid--CoA ligase [K01897; EC 6.2.1.3]
- ribD (TRV642_4816): Diaminohydroxyphosphoribosylaminopyrimidine deaminase / 5-amino-6-(5-phosphoribosylamino)uracil reductase [K11752; EC 3.5.4.26, 1.1.1.193]
- oprM (TRV642_0912): Outer membrane protein OprM [K18139]
- cusC (TRV642_3461): Cation efflux system protein CusC [K18139]
- oprM (TRV642_3684): Outer membrane protein OprM [K18139]
- oprM (TRV642_3782): Outer membrane protein OprM [K18139]
- ttgI (TRV642_4057): Toluene efflux pump outer membrane protein TtgI [K18139]
- ttgF (TRV642_4613): Toluene efflux pump outer membrane protein TtgF [K18139]
- lagD (TRV642_4575): Lactococcin-G-processing and transport ATP-binding protein LagD [K20344]
- TRV642_4576: HlyD family secretion protein [K20345]
- yidC (TRV642_2590): Membrane protein insertase YidC [K03217]
- secD-secF (TRV642_2422): Protein-export membrane protein SecF / Protein translocase subunit SecD [K12257]
- secE (TRV642_2094): Protein translocase subunit SecE [K03073]
- secG (TRV642_1884): Protein-export membrane protein SecG [K03075]
- secY (TRV642_0373): Protein translocase subunit SecY [K03076]
- TRV642_2365: Preprotein translocase subunit YajC (TC 3.A.5.1.1) [K03210]
- secA (TRV642_4752): Protein translocase subunit SecA [K03070; EC 7.4.2.8]
- ftsY (TRV642_4725): Signal recognition particle receptor FtsY [K03110]
- ffh (TRV642_0245): signal recognition particle protein component [K03106; EC 3.6.5.4]
- nisB (TRV642_2118): Nisin biosynthesis protein NisB [K20483; EC 3.13.2.4]
- TRV642_3916: conserved protein of unknown function [K20483; EC 3.13.2.4]
- TRV642_4590: Lant_dehydr_N domain-containing protein [K20483; EC 3.13.2.4]
- TRV642_2119: conserved protein of unknown function [K20484; EC 3.13.2.4]
- TRV642_3917: Lanthionine synthetase-like protein [K20484; EC 3.13.2.4]
